# Fam124a
Organism: Rattus norvegicus (translated from human by orthology)
Evidence: text mining, prediction, high-throughput screens or automatic expansion of pathway diagrams; not curated as such by hand
Identifier: A0A0G2JV50

Text-mined or predicted regulation:
Transcription factors without a cited paper, each regulates transcription of Fam124a: A0A8I5ZMQ8, Egr1, Fos, Mitf, Tfap2c [PAZAR, DoRothEA confidence D]